MapMan bin: Cell wall organisation > hemicellulose > arabinogalactan > biosynthesis > beta-1,6-glucuronosyltransferase
Species: Salvia bowleyana
Database: MapMan bin assignment (PLAZA 5.0)
Identifier: 21.2.5.1.3
Parent bin: Cell wall organisation > hemicellulose > arabinogalactan > biosynthesis

Genes assigned to this bin (2):
- SalBow1G1277
- SalBow3G3014
